A KEGG organism pathway
Organism: Comamonas terrigena (Prokaryotes > Bacteria > Betaproteobacteria > Comamonas)
The steps and any description are KEGG's general ones. This genome's genes are matched to them by orthology.
Only part of this genome's gene assignments is listed here.

Genes
- rplA (CT3_03220): 50S ribosomal protein L1 [K02863]
- rplJ (CT3_03230): 50S ribosomal protein L10 [K02864]
- rplK (CT3_03210): 50S ribosomal protein L11 [K02867]
- rplM (CT3_05180): 50S ribosomal protein L13 [K02871]
- rplN (CT3_38560): 50S ribosomal protein L14 [K02874]
- rplO (CT3_38470): 50S ribosomal protein L15 [K02876]
- rplP (CT3_02420): 50S ribosomal protein L16 [K02878]
- rplQ (CT3_38410): 50S ribosomal protein L17 [K02879]
- rplR (CT3_38500): 50S ribosomal protein L18 [K02881]
- rplS (CT3_09130): 50S ribosomal protein L19 [K02884]
- rplB (CT3_02380): 50S ribosomal protein L2 [K02886]
- rplT (CT3_20600): 50S ribosomal protein L20 [K02887]
- rplU (CT3_07260): 50S ribosomal protein L21 [K02888]
- rplV (CT3_02400): 50S ribosomal protein L22 [K02890]
- rplW (CT3_02370): 50S ribosomal protein L23 [K02892]
- rplX (CT3_38550): 50S ribosomal protein L24 [K02895]
- rplY (CT3_07730): 50S ribosomal protein L25 [K02897]
- rpmA (CT3_07270): 50S ribosomal protein L27 [K02899]
- rpmB (CT3_08850): 50S ribosomal protein L28 [K02902]
- rpmC (CT3_02430): 50S ribosomal protein L29 [K02904]
- rplC (CT3_02350): 50S ribosomal protein L3 [K02906]
- rpmD (CT3_38480): 50S ribosomal protein L30 [K02907]
- rpmE2 (CT3_13510): 50S ribosomal protein L31 type B [K02909]
- rpmF (CT3_34240): 50S ribosomal protein L32 [K02911]
- rpmG (CT3_08840): 50S ribosomal protein L33 [K02913]
- rpmH (CT3_41580): 50S ribosomal protein L34 [K02914]
- rpmI (CT3_20610): 50S ribosomal protein L35 [K02916]
- rplD (CT3_02360): 50S ribosomal protein L4 [K02926]
- rplE (CT3_38540): 50S ribosomal protein L5 [K02931]
- rplF (CT3_38510): 50S ribosomal protein L6 [K02933]
- rplL (CT3_03240): 50S ribosomal protein L7/L12 [K02935]
- rplI (CT3_33690): 50S ribosomal protein L9 [K02939]
- rpsA (CT3_18460): 30S ribosomal protein S1 [K02945]
- rpsJ (CT3_02340): 30S ribosomal protein S10 [K02946]
- rpsK (CT3_38440): 30S ribosomal protein S11 [K02948]
- rpsL (CT3_02300): 30S ribosomal protein S12 [K02950]
- rpsM (CT3_38450): 30S ribosomal protein S13 [K02952]
- rpsN (CT3_38530): 30S ribosomal protein S14 [K02954]
- rpsO (CT3_10670): 30S ribosomal protein S15 [K02956]
- rpsP (CT3_09100): 30S ribosomal protein S16 [K02959]
- rpsQ (CT3_02440): 30S ribosomal protein S17 [K02961]
- rpsR (CT3_33700): 30S ribosomal protein S18 [K02963]
- rpsS (CT3_02390): 30S ribosomal protein S19 [K02965]
- rpsB (CT3_13110): 30S ribosomal protein S2 [K02967]
- rpsT (CT3_32140): 30S ribosomal protein S20 [K02968]
- rpsU2 (CT3_31250): 30S ribosomal protein S21 B [K02970]
- CT3_02410: hypothetical protein [K02982]
- rpsD (CT3_38430): 30S ribosomal protein S4 [K02986]
- rpsE (CT3_38490): 30S ribosomal protein S5 [K02988]
- rpsF (CT3_33720): 30S ribosomal protein S6 [K02990]
- rpsG (CT3_02310): 30S ribosomal protein S7 [K02992]
- rpsH (CT3_38520): 30S ribosomal protein S8 [K02994]
- rpsI (CT3_05190): 30S ribosomal protein S9 [K02996]

The pathway described above: Ribosome - Comamonas terrigena
KEGG pathway ctez03010
Class: Genetic Information Processing > Translation
